A KEGG organism pathway
Organism: Brenneria nigrifluens (Prokaryotes > Bacteria > Enterobacteria > Brenneria)
The steps and any description are KEGG's general ones. This genome's genes are matched to them by orthology.

Genes:
* EH206_14625: aspartate/glutamate racemase family protein [K01779; EC 5.1.1.13]
* EH206_14445: aspartate/glutamate racemase family protein [K01779; EC 5.1.1.13]

The pathway described above: Nonribosomal peptide structures - Brenneria nigrifluens
KEGG pathway bng01054
Class: Metabolism > Metabolism of terpenoids and polyketides
